Organism: Cardamine hirsuta
Source: MapMan bin assignment (PLAZA 5.0)

Aminotransferase (1):
CARHR074150

Decarboxylase (1):
CARHR110870

Tyrosine (13):
CARHR267270, CARHR230970, CARHR216580, CARHR111180, CARHR215290, CARHR012410, CARHR111240, CARHR230960, CARHR116810, CARHR144970, CARHR236180, CARHR267100, CARHR236190

MapMan bin: Amino acid metabolism > degradation > aromatic amino acid
Identifier: 4.2.8
Parent bin: Amino acid metabolism > degradation
Child terms with annotated genes: Amino acid metabolism > degradation > aromatic amino acid > aromatic-amino-acid aminotransferase (1); Amino acid metabolism > degradation > aromatic amino acid > aromatic amino acid decarboxylase (1); Amino acid metabolism > degradation > aromatic amino acid > tyrosine (13)
